Starch and sucrose metabolism - Thermanaerosceptrum fracticalcis
KEGG pathway tfr00500
Organism: Thermanaerosceptrum fracticalcis (Prokaryotes > Bacteria > Clostridia > Thermanaerosceptrum)
Derived from the reference map by orthology, which does not show that the pathway is active here.
Class: Metabolism > Carbohydrate metabolism

[Glycogen degradation, glycogen => glucose-6P (module M00855, partly present)]
(1) Starch => D-Glucose 1-phosphate. Starch + Orthophosphate <=> Amylose + D-Glucose 1-phosphate (R02111, EC 2.4.1.1). Catalysed by glycogen phosphorylase: glgP (BR63_00920); 4-alpha-glucanotransferase: malQ (BR63_00810).
(2) D-Glucose 1-phosphate <=> D-Glucose 6-phosphate (R08639, EC 5.4.2.2). Catalysed by phosphoglucomutase: BR63_00820, BR63_12715.

[Further reactions]
* Amylose <=> Starch (R02110, EC 2.4.1.18). Catalysed by 1,4-alpha-glucan branching enzyme: BR63_00925.
* D-Glucose 1-phosphate => UDP-glucose. UTP + D-Glucose 1-phosphate <=> Diphosphate + UDP-glucose (R00289, EC 2.7.7.9). Catalysed by UTP--glucose-1-phosphate uridylyltransferase: galU (BR63_12795).
* D-Glucose => D-Glucose 6-phosphate. ATP + D-Glucose <=> ADP + D-Glucose 6-phosphate (R00299, EC 2.7.1.2). Catalysed by glucokinase: BR63_00805.
* D-Glucose 6-phosphate <=> D-Fructose 6-phosphate (R00771, EC 5.3.1.9). Catalysed by glucose-6-phosphate isomerase: BR63_00815; glucose-6-phosphate isomerase, archaeal: BR63_12800.
* Maltose => D-Glucose + Amylose. Amylose + n D-Glucose <=> n Maltose (R05196, EC 2.4.1.25). Catalysed by 4-alpha-glucanotransferase: malQ.
